# DNA damage response > mismatch repair (MMR) > MLH1-PMS1 heterodimer > component PMS1

Organism: Olea europaea
Source: MapMan bin assignment (PLAZA 5.0)

Genes assigned to this bin (2):
- Oeu011450.1
- Oeu011451.1

Identifier: 14.7.2.2
Parent bin: DNA damage response > mismatch repair (MMR) > MLH1-PMS1 heterodimer
